L-homocysteine biosynthesis in Cribrihabitans marinus

Class: Amino-acid biosynthesis. Proteins placed by automatic annotation (unreviewed entries).

Sub-pathway: L-homocysteine from S-adenosyl-L-homocysteine
Step 1 of 1: adenosylhomocysteinase (EC 3.13.2.1). Genes: ahcY (SAMN05444007_104387, A0A1H6YVP0)
  S-adenosyl-L-homocysteine + H2O = L-homocysteine + adenosine [RHEA:21708]
